AGORA2 Treponema medium ATCC 700293: Purine catabolism
Organism: Treponema medium ATCC 700293
11 reactions and 13 genes.

reaction | equation | compartment | EC | gene rule | PMID
ADA: Adenosine Deaminase | Adenosine + H2O + H+ -> Inosine + Ammonium | cytosol | 3.5.4.4 | HMPREF9195_RS03415 or HMPREF9195_RS03890 | -
PUNP5: Purine-Nucleoside Phosphorylase (Inosine) | Inosine + phosphate <-> Hypoxanthine + alpha-D-Ribose 1-phosphate | cytosol | 2.4.2.1, 2.4.2.15 | HMPREF9195_RS02040 or HMPREF9195_RS09745 or HMPREF9195_RS00100 | -
PUNP6: Purine-Nucleoside Phosphorylase (Deoxyinosine) | Deoxyinosine + phosphate <-> 2-Deoxy-D-ribose 1-phosphate + Hypoxanthine | cytosol | 2.4.2.1, 2.4.2.4 | HMPREF9195_RS02040 or HMPREF9195_RS09745 or HMPREF9195_RS00100 | -
PUNP2: Purine-Nucleoside Phosphorylase (Deoxyadenosine) | 2-deoxyadenosine + phosphate <-> 2-Deoxy-D-ribose 1-phosphate + Adenine | cytosol | 2.4.2.1 | HMPREF9195_RS00100 or HMPREF9195_RS02040 or HMPREF9195_RS09745 | -
PUNP4: Purine-Nucleoside Phosphorylase (Deoxyguanosine) | Deoxyguanosine + phosphate <-> 2-Deoxy-D-ribose 1-phosphate + Guanine | cytosol | 2.4.2.1, 2.4.2.4 | HMPREF9195_RS02040 or HMPREF9195_RS09745 or HMPREF9195_RS00100 | -
GUAD: Guanine Deaminase | Guanine + H2O + H+ -> Ammonium + Xanthine | cytosol | 3.5.4.3 | HMPREF9195_RS06270 | -
XPPTr: Xanthine phosphoribosyltransferase, reversible | Diphosphate + Xanthosine 5-phosphate <-> 5-Phospho-alpha-D-ribose 1-diphosphate + Xanthine | cytosol | 2.4.2.22, 2.4.2.8 | HMPREF9195_RS10435 | -
r0502: Xanthine:NAD+ Oxidoreductase | H2O + NAD+ + Xanthine -> H+ + NADH + Urate | cytosol | 1.17.1.4 | (HMPREF9195_RS04285 or HMPREF9195_RS06290) and HMPREF9195_RS06285 and (HMPREF9195_RS04285 or HMPREF9195_RS06280) | -
PUNP3: Purine-Nucleoside Phosphorylase (Guanosine) | Guanosine + phosphate <-> Guanine + alpha-D-Ribose 1-phosphate | cytosol | 2.4.2.1, 2.4.2.15 | HMPREF9195_RS00100 or HMPREF9195_RS09745 or HMPREF9195_RS02040 | -
ADNUC: adenosine hydrolase | Adenosine + H2O -> Adenine + D-ribose | cytosol | 3.2.2.8 | HMPREF9195_RS05935 | -
NTD11: 5-Nucleotidase (IMP) | H2O + IMP -> Inosine + phosphate | cytosol | 3.1.3.5, 3.1.3.99 | HMPREF9195_RS07030 | -

Genes: HMPREF9195_RS03415, HMPREF9195_RS03890, HMPREF9195_RS05935, HMPREF9195_RS06270, HMPREF9195_RS07030, HMPREF9195_RS00100, HMPREF9195_RS02040, HMPREF9195_RS09745, HMPREF9195_RS10435, HMPREF9195_RS04285, HMPREF9195_RS06290, HMPREF9195_RS06285, HMPREF9195_RS06280